A KEGG organism pathway
Organism: Natronobacterium lacisalsi (Prokaryotes > Archaea > Methanobacteriota > Natronobacterium)
Projected from a reference pathway through KEGG orthologs, so not all of it need apply to this organism.

Interactions and regulation (reference wiring, genes placed by orthology):
Key: -> activation, -| inhibition, => induced expression, =| repressed expression, --- binding, -+- dissociation, ..> indirect effect, -/- lost interaction, ... state change.
the complex of CHINAEXTREME06140 [cheA]/CHINAEXTREME18750 [cheA] + CHINAEXTREME01420 [mcp] group (CHINAEXTREME01420 [mcp], CHINAEXTREME02365 [mcp], CHINAEXTREME01645 [mcp], CHINAEXTREME01650 [mcp], CHINAEXTREME03325 [mcp], CHINAEXTREME03595 [mcp], CHINAEXTREME03180 [mcp], CHINAEXTREME05280 [mcp], CHINAEXTREME06120 [mcp], CHINAEXTREME06625 [mcp], CHINAEXTREME06995 [mcp], CHINAEXTREME08315 [mcp], CHINAEXTREME13070 [mcp], CHINAEXTREME07925 [mcp], CHINAEXTREME07930 [mcp], CHINAEXTREME12335 [mcp], CHINAEXTREME16480 [mcp], CHINAEXTREME15910 [mcp], CHINAEXTREME14765 [mcp]) + CHINAEXTREME06110 [cheW]/CHINAEXTREME18735 [cheW]/CHINAEXTREME18730 [cheW] -> CHINAEXTREME06145 [cheY]/CHINAEXTREME18740 [cheY]; CHINAEXTREME06135 [cheB]/CHINAEXTREME18745 [cheB] (phosphorylation)
CHINAEXTREME06135 [cheB]/CHINAEXTREME18745 [cheB] -| CHINAEXTREME01420 [mcp] group (demethylation)
CHINAEXTREME18770 [cheR] -> CHINAEXTREME01420 [mcp] group (methylation)

Genes:
CHINAEXTREME07445: alkaline phosphatase [K01113; EC 3.1.3.1]
CHINAEXTREME00215: phosphate ABC transporter substrate-binding protein [K02040]
CHINAEXTREME12445: phosphate ABC transporter substrate-binding protein [K02040]
CHINAEXTREME17630: phosphate ABC transporter substrate-binding protein [K02040]
CHINAEXTREME00935: serine protease [K04771; EC 3.4.21.107]
CHINAEXTREME10135: serine protease [K04771; EC 3.4.21.107]
CHINAEXTREME11610: hypothetical protein [K07793]
CHINAEXTREME12695: cytochrome oxidase assembly protein [K02259; EC 1.17.99.9]
CHINAEXTREME09410: peptidase S8/S53 subtilisin kexin sedolisin [K20486; EC 3.4.21.-]
CHINAEXTREME19300: CoA ester lyase [K01644; EC 4.1.3.34]
CHINAEXTREME14690: triphosphoribosyl-dephospho-CoA synthase [K05966; EC 2.4.2.52]
CHINAEXTREME02345: molybdopterin oxidoreductase [K00370; EC 1.7.5.1, 1.7.99.-]
CHINAEXTREME02340: dehydrogenase [K00371; EC 1.7.5.1, 1.7.99.-]
CHINAEXTREME07425: type I glutamate--ammonia ligase [K01915; EC 6.3.1.2]
CHINAEXTREME17880: type I glutamate--ammonia ligase [K01915; EC 6.3.1.2]
CHINAEXTREME02585: 3-ketoacyl-CoA thiolase [K00626; EC 2.3.1.9]
CHINAEXTREME03625: acetyl-CoA acyltransferase [K00626; EC 2.3.1.9]
CHINAEXTREME09840: 3-ketoacyl-CoA thiolase [K00626; EC 2.3.1.9]
CHINAEXTREME16165: 3-ketoacyl-CoA thiolase [K00626; EC 2.3.1.9]
CHINAEXTREME16650: acetyl-CoA acetyltransferase [K00626; EC 2.3.1.9]
CHINAEXTREME19715: 3-ketoacyl-CoA thiolase [K00626; EC 2.3.1.9]
CHINAEXTREME18770: chemotaxis protein CheR [K00575; EC 2.1.1.80]
CHINAEXTREME01420: methyl-accepting chemotaxis protein [K03406]
CHINAEXTREME02365: chemotaxis protein [K03406]
CHINAEXTREME01645: chemotaxis protein [K03406]
CHINAEXTREME01650: methyl-accepting chemotaxis protein [K03406]
CHINAEXTREME03325: methyl-accepting chemotaxis protein [K03406]
CHINAEXTREME03595: chemotaxis protein [K03406]
CHINAEXTREME03180: methyl-accepting chemotaxis protein [K03406]
CHINAEXTREME05280: sensory rhodopsin II transducer [K03406]
CHINAEXTREME06120: chemotaxis protein [K03406]
CHINAEXTREME06625: methyl-accepting chemotaxis protein [K03406]
CHINAEXTREME06995: chemotaxis protein [K03406]
CHINAEXTREME08315: methyl-accepting chemotaxis protein [K03406]
CHINAEXTREME13070: chemotaxis protein [K03406]
CHINAEXTREME07925: methyl-accepting chemotaxis protein [K03406]
CHINAEXTREME07930: chemotaxis protein [K03406]
CHINAEXTREME12335: methyl-accepting chemotaxis protein [K03406]
CHINAEXTREME16480: chemotaxis protein [K03406]
CHINAEXTREME15910: transducer protein htr31 [K03406]
CHINAEXTREME14765: chemotaxis protein [K03406]
CHINAEXTREME06110: chemotaxis protein CheW [K03408]
CHINAEXTREME18735: chemotaxis protein CheW [K03408]
CHINAEXTREME18730: chemotaxis protein CheW [K03408]
CHINAEXTREME06140: chemotaxis protein CheA [K03407; EC 2.7.13.3]
CHINAEXTREME18750: chemotaxis protein CheA [K03407; EC 2.7.13.3]
CHINAEXTREME06145: response regulator [K03413]
CHINAEXTREME18740: response regulator [K03413]
CHINAEXTREME06135: chemotaxis response regulator protein-glutamate methylesterase [K03412; EC 3.1.1.61, 3.5.1.44]
CHINAEXTREME18745: chemotaxis response regulator protein-glutamate methylesterase [K03412; EC 3.1.1.61, 3.5.1.44]
CHINAEXTREME03335: histidine kinase [K11354; EC 2.7.13.3]
CHINAEXTREME15000: histidine kinase [K11354; EC 2.7.13.3]
CHINAEXTREME18415: cytochrome ubiquinol oxidase subunit I [K00425; EC 7.1.1.7]
CHINAEXTREME18410: cytochrome D ubiquinol oxidase subunit II [K00426; EC 7.1.1.7]
CHINAEXTREME14380: UDP-N-acetylglucosamine 2-epimerase (non-hydrolyzing) [K01791; EC 5.1.3.14]
CHINAEXTREME16560: nucleotide sugar dehydrogenase [K02472; EC 1.1.1.336]
CHINAEXTREME14375: UDP-glucose 6-dehydrogenase [K02472; EC 1.1.1.336]

This pathway is Two-component system - Natronobacterium lacisalsi.
KEGG pathway hlc02020
Class: Environmental Information Processing > Signal transduction
